EMBL GEMs Micromonospora rifamycinica DSM 44983: Histidine metabolism
Organism: Micromonospora rifamycinica DSM 44983
16 reactions and 19 genes.
The model file names no subsystems; reactions are grouped by the subsystem or pathway that their identifiers have in BiGG, VMH, KEGG or MetaCyc, so a group may be only a fragment of its pathway.

1. Allantoate amidinohydrolase  reversible (ALLTAHr), EC 3.5.3.4
   Allantoate + H2O <=> (-)-Ureidoglycolate + Urea  (cytosol)
   Genes: WP_067306060.1

2. Phosphoribosylpyrophosphate synthetase (PRPPS), EC 2.7.6.1
   ATP + Alpha-D-Ribose 5-phosphate <=> AMP + H+ + 5-Phospho-alpha-D-ribose 1-diphosphate  (cytosol)
   Genes: WP_067307168.1 or WP_067314118.1

3. ATP phosphoribosyltransferase (ATPPRT), EC 2.4.2.17
   ATP + 5-Phospho-alpha-D-ribose 1-diphosphate => Diphosphate + 1-(5-Phosphoribosyl)-ATP  (cytosol)
   Genes: WP_067305138.1

4. Phosphoribosyl-ATP pyrophosphatase (PRATPP), EC 3.6.1.31
   H2O + 1-(5-Phosphoribosyl)-ATP => H+ + Diphosphate + 1-(5-Phosphoribosyl)-AMP  (cytosol)
   Genes: WP_067305135.1

5. Phosphoribosyl-AMP cyclohydrolase (PRAMPC), EC 3.5.4.19
   H2O + 1-(5-Phosphoribosyl)-AMP => 1-(5-Phosphoribosyl)-5-[(5-phosphoribosylamino)methylideneamino]imidazole-4-carboxamide  (cytosol)
   Genes: WP_067315438.1

6. 1-(5-phosphoribosyl)-5-[(5-phosphoribosylamino)methylideneamino)imidazole-4-carboxamide isomerase (PRMICI), EC 5.3.1.16
   1-(5-Phosphoribosyl)-5-[(5-phosphoribosylamino)methylideneamino]imidazole-4-carboxamide <=> 5-[(5-phospho-1-deoxyribulos-1-ylamino)methylideneamino]-1-(5-phosphoribosyl)imidazole-4-carboxamide  (cytosol)
   Genes: WP_067301735.1

7. Imidazole-glycerol-3-phosphate synthase (IG3PS), EC 4.1.3.-
   L-Glutamine + 5-[(5-phospho-1-deoxyribulos-1-ylamino)methylideneamino]-1-(5-phosphoribosyl)imidazole-4-carboxamide => 5-Amino-1-(5-Phospho-D-ribosyl)imidazole-4-carboxamide + D-erythro-1-(Imidazol-4-yl)glycerol 3-phosphate + L-Glutamate + H+  (cytosol)
   Genes: WP_067301720.1

8. Imidazoleglycerol-phosphate dehydratase (IGPDH), EC 4.2.1.19
   D-erythro-1-(Imidazol-4-yl)glycerol 3-phosphate => H2O + 3-(Imidazol-4-yl)-2-oxopropyl phosphate  (cytosol)
   Genes: WP_067301745.1

9. Histidinol-phosphate transaminase (HSTPT), EC 2.6.1.9
   L-Glutamate + 3-(Imidazol-4-yl)-2-oxopropyl phosphate => 2-Oxoglutarate + L-Histidinol phosphate  (cytosol)
   Genes: WP_067301748.1 or WP_067302102.1 or WP_067308549.1

10. Histidinol-phosphatase (HISTP), EC 3.1.3.15
   H2O + L-Histidinol phosphate => L-Histidinol + Phosphate  (cytosol)
   Genes: WP_067310485.1

11. Histidinol dehydrogenase (HISTD), EC 1.1.1.23
   H2O + L-Histidinol + 2 NAD+ => 3 H+ + L-Histidine + 2 NADH  (cytosol)
   Genes: WP_067301752.1

12. Histidase r (HISDr), EC 4.3.1.3
   L-Histidine => Ammonium + Urocanate  (cytosol)
   Genes: WP_067306054.1

13. Urocanase (URCN), EC 4.2.1.49
   H2O + Urocanate => 4-Imidazolone-5-propanoate  (cytosol)
   Genes: WP_067306062.1

14. Imidazolonepropionase (IZPN), EC 3.5.2.7
   H2O + 4-Imidazolone-5-propanoate => H+ + N-Formimidoyl-L-glutamate  (cytosol)
   Genes: WP_067306057.1 or WP_067313200.1

15. FORGLUIH, EC 3.5.3.13
   2 H+ + H2O + N-Formimidoyl-L-glutamate => Ammonia + N-Formyl-L-glutamate  (cytosol)
   Genes: WP_067306160.1

16. N-Formyl-L-glutamate amidohydrolase (NFORGLUAH), EC 3.5.1.68
   H2O + N-Formyl-L-glutamate => Formate + L-Glutamate + 2 H+  (cytosol)

Genes: WP_067306060.1, WP_067305138.1, WP_067306160.1, WP_067306054.1, WP_067301752.1, WP_067310485.1, WP_067301748.1, WP_067302102.1, WP_067308549.1, WP_067301720.1, WP_067301745.1, WP_067306057.1, WP_067313200.1, WP_067315438.1, WP_067305135.1, WP_067301735.1, WP_067307168.1, WP_067314118.1, WP_067306062.1